AMP biosynthesis via salvage pathway in Chryseobacterium bernardetii

Class: Purine metabolism. Proteins placed by automatic annotation (unreviewed entries).

Sub-pathway: AMP from ADP
Step 1 of 1: adenylate kinase (EC 2.7.4.3). Genes: adk (EG339_11790, A0A3G6T7C6)
  AMP + ATP = 2 ADP [RHEA:12973]

Sub-pathway: AMP from adenine
Step 1 of 1: adenine phosphoribosyltransferase (EC 2.4.2.7). Genes: apt (EG339_06290, A0A3G6TDA9)
  AMP + diphosphate = 5-phospho-alpha-D-ribose 1-diphosphate + adenine [RHEA:16609]
